Lipid metabolism > fatty acid biosynthesis > mitochondrial fatty acid synthase (mtFAS) system > ketoacyl-ACP synthase (mtKAS)
Chenopodium quinoa, MapMan bin assignment (PLAZA 5.0)

Identifier: 5.1.5.5
Parent bin: Lipid metabolism > fatty acid biosynthesis > mitochondrial fatty acid synthase (mtFAS) system

Genes assigned to this bin (2):
- AUR62015104
- LOC110701938 (3-oxoacyl-[acyl-carrier-protein] synthase, mitochondrial-like)
